One subsystem of AGORA2 Bacillus nealsonii AAU1, a genome-scale metabolic model of Bacillus nealsonii AAU1, version 2.01: 3 reactions and 5 genes.

reaction | equation | compartment | EC | gene rule | PMID
Dimethylallyltranstransferase | Dimethylallyl diphosphate + Isopentenyl diphosphate => Geranyl diphosphate + Diphosphate | cytosol | 2.5.1.1 | unknown gene and (g.31084.CDS.2987 or g.31084.CDS.697) and unknown genes | -
Geranyltranstransferase | Geranyl diphosphate + Isopentenyl diphosphate => Farnesyl diphosphate + Diphosphate | cytosol | 2.5.1.10 | (g.31084.CDS.2987 or g.31084.CDS.697) and unknown genes | -
Farnesyltranstransferase | Farnesyl diphosphate + Isopentenyl diphosphate => 2-trans,6-trans,10-trans-geranylgeranyl diphosphate(3-) + Diphosphate | cytosol | 2.5.1.29 | (g.31084.CDS.2846 or g.31084.CDS.106) or g.31084.CDS.956 | -

Genes: g.31084.CDS.2987, g.31084.CDS.697, g.31084.CDS.2846, g.31084.CDS.106, g.31084.CDS.956

Subsystem: Cholesterol metabolism